Pentose and glucuronate interconversions in Amycolatopsis nigrescens CSC17Ta 90
Subsystem of EMBL GEMs Amycolatopsis nigrescens CSC17Ta 90, a genome-scale metabolic model of Amycolatopsis nigrescens CSC17Ta 90. It holds 3 reactions and 4 genes.
The model file names no subsystems; reactions are grouped by the subsystem or pathway that their identifiers have in BiGG, VMH, KEGG or MetaCyc, so a group may be only a fragment of its pathway.

reaction | equation | compartment | EC | gene rule | PMID
Ribitol transport in via proton symporter | H+ [extracellular space] + Ribitol [extracellular space] → H+ [cytosol] + Ribitol [cytosol] | several | - | WP_084628411.1 | -
Ribitol dehydrogenase | Nicotinamide adenine dinucleotide + Ribitol ⇌ H+ + Nicotinamide adenine dinucleotide - reduced + D-Ribulose | cytosol | 1.1.1.56 | WP_020669340.1 or WP_020672792.1 | -
RBK Dr | ATP + D-Ribulose → ADP + H+ + D-Ribulose 5-phosphate | cytosol | 2.7.1.16, 2.7.1.47 | WP_020674131.1 | -

Genes: WP_020674131.1, WP_020669340.1, WP_020672792.1, WP_084628411.1